Pathway: Cutin, suberine and wax biosynthesis - Sinimarinibacterium sp. NLF-5-8
KEGG pathway sini00073
Organism: Sinimarinibacterium sp. NLF-5-8 (Prokaryotes > Bacteria > other Gammaproteobacteria > Sinimarinibacterium)
Genes are placed on KEGG's reference pathway by orthology. The organism may not use every step.
Class: Metabolism > Lipid metabolism

Reactions
Long-chain acyl-CoA + Primary alcohol => Wax ester. Long-chain acyl-CoA + Long-chain alcohol <=> CoA + Wax ester (R13459, EC 2.3.1.75). Catalysed by wax synthase / diacylglycerol O-acyltransferase: GT972_08640, GT972_09370, GT972_14805.
Long-chain acyl-CoA => Long-chain alcohol. Long-chain acyl-CoA + 2 NADPH + 2 H+ <=> Long-chain alcohol + 2 NADP+ + CoA (R10104, EC 1.2.1.84). Catalysed by alcohol-forming fatty acyl-CoA reductase: GT972_11865.
